One subsystem of EMBL GEMs Desulfoplanes formicivorans Pf12B, a genome-scale metabolic model of Desulfoplanes formicivorans Pf12B: 18 reactions and 27 genes.
The model file names no subsystems; reactions are grouped by the subsystem or pathway that their identifiers have in BiGG, VMH, KEGG or MetaCyc, so a group may be only a fragment of its pathway.

reaction | equation | compartment | EC | gene rule | PMID
Alcohol dehydrogenase (ethanol, NADP) | Ethanol + NADP+ ⇌ Acetaldehyde + H+ + NADPH | cytosol | 1.1.1.1, 1.1.1.184, 1.1.1.2 | WP_069858086.1 or WP_069859559.1 | -
Enolase | D-Glycerate 2-phosphate ⇌ H2O + Phosphoenolpyruvate | cytosol | 4.2.1.11 | WP_069857446.1 | -
Pyruvate kinase | ADP + H+ + Phosphoenolpyruvate → ATP + Pyruvate | cytosol | 2.7.1.40 | WP_069857392.1 or WP_069857822.1 | -
L-lactate dehydrogenase | L-Lactate + NAD+ ⇌ H+ + NADH + Pyruvate | cytosol | 1.1.1.27 | WP_088178295.1 | -
Phosphoenolpyruvate synthase | ATP + H2O + Pyruvate → AMP + 2 H+ + Phosphoenolpyruvate + Phosphate | cytosol | 2.7.9.2 | WP_069859639.1 or WP_069859782.1 or WP_083254474.1 | -
Fructose-bisphosphate aldolase | D-Fructose 1,6-bisphosphate ⇌ Dihydroxyacetone phosphate + Glyceraldehyde 3-phosphate | cytosol | 4.1.2.13 | WP_069857411.1 or WP_069858768.1 or WP_069859762.1 | -
Triose-phosphate isomerase | Dihydroxyacetone phosphate ⇌ Glyceraldehyde 3-phosphate | cytosol | 5.3.1.1 | WP_069860049.1 or WP_069860050.1 | -
Glyceraldehyde-3-phosphate dehydrogenase | Glyceraldehyde 3-phosphate + NAD+ + Phosphate ⇌ 3-Phospho-D-glyceroyl phosphate + H+ + NADH | cytosol | 1.2.1.59 | WP_069859561.1 | -
Phosphoglycerate kinase | 3-Phospho-D-glycerate + ATP ⇌ 3-Phospho-D-glyceroyl phosphate + ADP | cytosol | 2.7.2.3 | WP_069860049.1 | -
Fructose-bisphosphatase | D-Fructose 1,6-bisphosphate + H2O → D-Fructose 6-phosphate + Phosphate | cytosol | 3.1.3.11 | WP_069857547.1 or WP_069857704.1 | -
Glucose-6-phosphate isomerase | D-Glucose 6-phosphate ⇌ D-Fructose 6-phosphate | cytosol | 5.3.1.9 | WP_069858242.1 | -
Hexokinase (D-glucose:ATP) | ATP + D-Glucose → ADP + D-Glucose 6-phosphate + H+ | cytosol | 2.7.1.2 | WP_083254622.1 | -
Phosphoglycerate mutase | D-Glycerate 2-phosphate ⇌ 3-Phospho-D-glycerate | cytosol | 5.4.2.12 | WP_069856968.1 or WP_069857015.1 or WP_069858751.1 | -
1,4-alpha-glucan branching enzyme (glycogen -> bglycogen) | Glycogen → Branching glycogen | cytosol | 2.4.1.18 | WP_069858766.1 | -
Glycogen debranching enzyme (bglycogen -> glycogen) | Branching glycogen → Glycogen | cytosol | 2.4.1.18 | - | -
Glycogen phosphorylase | Glycogen + Phosphate → D-Glucose 1-phosphate | cytosol | - | WP_069858766.1 or WP_069860201.1 | -
Glucose-1-phosphate adenylyltransferase | ATP + D-Glucose 1-phosphate + H+ → ADPglucose + Diphosphate | cytosol | 2.7.7.27 | WP_069857215.1 | -
Glycogen synthase (ADPGlc) | ADPglucose → ADP + Glycogen + H+ | cytosol | 2.4.1.21 | WP_069856778.1 or WP_069859628.1 | -

Subsystem: Glycolysis / Gluconeogenesis